Chromatin organisation > chromatin structure > structure modulation > regulatory factor (DEK)
Trochodendron aralioides, MapMan bin assignment (PLAZA 5.0)

Identifier: 12.1.4.1
Parent bin: Chromatin organisation > chromatin structure > structure modulation

Genes assigned to this bin (7):
- TAR365G0374
- TAR371G0816
- TAR622G1215
- TAR624G0053
- TAR626G0122
- TAR629G2834
- TAR629G3254
